A KEGG organism pathway
Organism: Mustela lutreola (European mink) (Eukaryotes > Animals > Mammals > Carnivora)
Genes are placed on KEGG's reference pathway by orthology. The organism may not use every step.

Interactions and regulation (reference wiring, genes placed by orthology):
* PAN2 binds PAN3.
* PABPC1L group (PABPC1L, PABPC4, PABPC5, PABPC1L2B, PABPC1, PABPC4L, 131821940 [PABPC]) binds BTG2 group (BTG2, TOB1, BTG4, BTG3, BTG1, TOB2, 131820385 [TOB]).
* PABPC1L group activates PAN3 by binding.
* PABPC1L group activates CNOT7/CNOT8.

Genes:
* PFKL (131825445): ATP-dependent 6-phosphofructokinase, liver type [K00850; EC 2.7.1.11]
* PFKP (131838038): ATP-dependent 6-phosphofructokinase, platelet type isoform X1 [K00850; EC 2.7.1.11]
* PFKM (131838827): ATP-dependent 6-phosphofructokinase, muscle type isoform X1 [K00850; EC 2.7.1.11]
* PNPT1 (131840145): polyribonucleotide nucleotidyltransferase [K00962; EC 2.7.7.8]
* PARN (131819184): poly(A)-specific ribonuclease [K01148; EC 3.1.13.4]
* PNLDC1 (131833402): poly(A)-specific ribonuclease [K01148; EC 3.1.13.4]
* ENO1 (131809486): alpha-enolase [K01689; EC 4.2.1.11]
* ENO3 (131816009): beta-enolase isoform X1 [K01689; EC 4.2.1.11]
* ENO2 (131838468): gamma-enolase [K01689; EC 4.2.1.11]
* TENT4B (131817727): non-canonical poly(A) RNA polymerase PAPD5/7 [K03514; EC 2.7.7.19]
* TENT4A (131831564): non-canonical poly(A) RNA polymerase PAPD5/7 [K03514; EC 2.7.7.19]
* EXOSC9 (131828521): exosome complex component RRP45 [K03678]
* EXOSC2 (131813029): exosome complex component RRP4 [K03679]
* HSPA9 (131832100): stress-70 protein, mitochondrial [K04043]
* HSPD1 (131827612): 60 kDa heat shock protein, mitochondrial [K04077; EC 5.6.1.7]
* 131833857: LOW QUALITY PROTEIN: 60 kDa heat shock protein, mitochondrial-like [K04077; EC 5.6.1.7]
* EXOSC1 (131828589): exosome complex component CSL4 [K07573]
* CNOT4 (131829804): CCR4-NOT transcription complex subunit 4 isoform X1 [K10643; EC 2.3.2.27]
* EXOSC4 (131826352): exosome complex component RRP41 [K11600]
* PAN2 (131838597): PAB-dependent poly(A)-specific ribonuclease subunit 2 [K12571; EC 3.1.13.4]
* PAN3 (131813991): PAB-dependent poly(A)-specific ribonuclease subunit 3 [K12572]
* CNOT3 (131818858): CCR4-NOT transcription complex subunit 3 [K12580]
* CNOT7 (131820438): CCR4-NOT transcription complex subunit 7/8 [K12581]
* CNOT8 (131831820): CCR4-NOT transcription complex subunit 7/8 [K12581]
* DCPS (131838432): m7GpppX diphosphatase [K12584; EC 3.6.1.59]
* DIS3 (131813895): exosome complex exonuclease DIS3/RRP44 [K12585; EC 3.1.13.-]
* EXOSC8 (131813451): exosome complex component RRP43 [K12586]
* EXOSC6 (131818670): exosome complex component MTR3 [K12587]
* EXOSC7 (131823825): exosome complex component RRP42 [K12589]
* EXOSC5 (131817780): exosome complex component RRP46 [K12590]
* EXOSC10 (131809463): exosome complex exonuclease RRP6 [K12591; EC 3.1.13.-]
* C1D (131840226): exosome complex protein LRP1 [K12592]
* MPHOSPH6 (131818826): M-phase phosphoprotein 6, animal type [K12593]
* 131818929: M-phase phosphoprotein 6, animal type [K12593]
* ZCCHC7 (131813059): protein AIR1/2 [K12597]
* MTREX (131832235): ATP-dependent RNA helicase DOB1 [K12598; EC 5.6.2.6]
* SKIC2 (131834323): antiviral helicase SKI2 [K12599; EC 5.6.2.6]
* SKIC3 (131832472): superkiller protein 3 [K12600]
* SKIC8 (131835474): WD repeat-containing protein 61 [K12602]
* CNOT6L (131821421): CCR4-NOT transcription complex subunit 6 [K12603; EC 3.1.13.4]
* CNOT6 (131832667): CCR4-NOT transcription complex subunit 6 [K12603; EC 3.1.13.4]
* CNOT1 (131818334): CCR4-NOT transcription complex subunit 1 [K12604]
* CNOT2 (131839156): CCR4-NOT transcription complex subunit 2 [K12605]
* CNOT9 (131827456): CCR4-NOT transcription complex subunit 9 [K12606]
* CNOT10 (131824393): CCR4-NOT transcription complex subunit 10 [K12607]
* DCP1A (131824036): mRNA-decapping enzyme 1A [K12610; EC 3.-.-.-]
* DCP1B (131838362): mRNA-decapping enzyme 1B [K12611; EC 3.-.-.-]
* DCP2 (131832537): mRNA-decapping enzyme subunit 2 [K12613; EC 3.6.1.62]
* DDX6 (131836806): ATP-dependent RNA helicase DDX6/DHH1 [K12614; EC 5.6.2.7]
* EDC3 (131835781): enhancer of mRNA-decapping protein 3 [K12615]
* EDC4 (131818848): enhancer of mRNA-decapping protein 4 [K12616]
* PATL1 (131813119): DNA topoisomerase 2-associated protein PAT1 [K12617]
* XRN1 (131825053): 5'-3' exoribonuclease 1 [K12618; EC 3.1.13.-]
* XRN2 (131808199): 5'-3' exoribonuclease 2 [K12619; EC 3.1.13.-]
* LSM1 (131820367): U6 snRNA-associated Sm-like protein LSm1 [K12620]
* LSM2 (131834345): U6 snRNA-associated Sm-like protein LSm2 [K12621]
* 131813735: U6 snRNA-associated Sm-like protein LSm3 [K12622]
* LSM4 (131823766): U6 snRNA-associated Sm-like protein LSm4 [K12623]
* LSM5 (131829592): U6 snRNA-associated Sm-like protein LSm5 [K12624]
* LSM6 (131832704): U6 snRNA-associated Sm-like protein LSm6 [K12625]
* LSM7 (131823246): U6 snRNA-associated Sm-like protein LSm7 [K12626]
* LSM8 (131829668): U6 snRNA-associated Sm-like protein LSm8 [K12627]
* PABPC1L (131807585): polyadenylate-binding protein [K13126]
* PABPC4 (131809382): polyadenylate-binding protein [K13126]
* PABPC5 (131821804): polyadenylate-binding protein [K13126]
* PABPC1L2B (131821886): polyadenylate-binding protein [K13126]
* 131821940: polyadenylate-binding protein [K13126]
* PABPC1 (131826542): polyadenylate-binding protein [K13126]
* PABPC4L (131827728): polyadenylate-binding protein [K13126]
* DHX36 (131824964): ATP-dependent RNA helicase DHX36 [K14442; EC 5.6.2.6]
* BTG2 (131815142): protein Tob/BTG [K14443]
* TOB1 (131817109): protein Tob/BTG [K14443]
* BTG4 (131820278): protein Tob/BTG [K14443]
* 131820385: protein Tob/BTG [K14443]
* BTG3 (131825267): protein Tob/BTG [K14443]
* BTG1 (131839259): protein Tob/BTG [K14443]
* TOB2 (131839532): protein Tob/BTG [K14443]
* NUDT16 (131824540): U8 snoRNA-decapping enzyme [K16855; EC 3.6.1.62, 3.6.1.64]
* DIS3L (131835951): DIS3-like exonuclease 1 [K18681; EC 3.1.13.-]

This pathway is RNA degradation - Mustela lutreola (European mink).
KEGG pathway mlk03018
Class: Genetic Information Processing > Folding, sorting and degradation
